One subsystem of EMBL GEMs Tranquillimonas alkanivorans DSM 19547, a genome-scale metabolic model of Tranquillimonas alkanivorans DSM 19547: 24 reactions and 2 genes.
The model file names no subsystems; reactions are grouped by the subsystem or pathway that their identifiers have in BiGG, VMH, KEGG or MetaCyc, so a group may be only a fragment of its pathway.

1. 3 Hydroxyacyl ACPCoA Transacylase
   (R)-3-Hydroxydecanoyl-[acyl-carrier protein] + CoA ⇌ Acyl carrier protein + (R)-Hydroxydecanoyl-CoA  (cytosol)

2. 3 Hydroxyacyl ACPCoA Transacylase
   (R)-3-Hydroxydodecanoyl-[acyl-carrier protein] + CoA ⇌ Acyl carrier protein + (R)-3-Hydroxydodecanoyl-CoA  (cytosol)

3. 3 Hydroxyacyl ACPCoA Transacylase
   (R)-3-Hydroxytetradecanoyl-[acyl-carrier protein] + CoA ⇌ Acyl carrier protein + (R)-3-hydroxytetradecanoyl-coa  (cytosol)

4. 3 Hydroxyacyl ACPCoA Transacylase
   (R)-3-Hydroxyhexanoyl-[acyl-carrier protein] + CoA ⇌ Acyl carrier protein + (R)-Hydroxyhexanoyl-CoA  (cytosol)

5. 3 Hydroxyacyl ACPCoA Transacylase
   (R)-3-Hydroxyoctanoyl-[acyl-carrier protein] + CoA ⇌ Acyl carrier protein + (R)-Hydroxyoctanoyl-CoA  (cytosol)

6. PHAPC80
   (R)-Hydroxyoctanoyl-CoA + Medium-chain length Polyhydroxyalkanoate growing. → CoA + C8:0-Medium-chain length Polyhydroxyalkanoate.  (cytosol)
   Genes: WP_093417704.1

7. DPHAPC80
   CoA + C8:0-Medium-chain length Polyhydroxyalkanoate. → (R)-Hydroxyoctanoyl-CoA + Medium-chain length Polyhydroxyalkanoate growing.  (cytosol)

8. 3R  3 Hydroxyacyl CoANADP oxidoreductase, EC 1.1.1.36
   3-Oxooctanoyl-CoA + H+ + NADPH ⇌ NADP+ + (R)-Hydroxyoctanoyl-CoA  (cytosol)
   Genes: WP_093421289.1

9. PHAPC100
   (R)-Hydroxydecanoyl-CoA + Medium-chain length Polyhydroxyalkanoate growing. → CoA + C10:0-Medium-chain length Polyhydroxyalkanoate.  (cytosol)
   Genes: WP_093417704.1

10. DPHAPC100
   CoA + C10:0-Medium-chain length Polyhydroxyalkanoate. → (R)-Hydroxydecanoyl-CoA + Medium-chain length Polyhydroxyalkanoate growing.  (cytosol)

11. 3R  3 Hydroxyacyl CoANADP oxidoreductase, EC 1.1.1.36
   3-Oxodecanoyl-CoA + H+ + NADPH ⇌ NADP+ + (R)-Hydroxydecanoyl-CoA  (cytosol)
   Genes: WP_093421289.1

12. PHAPC120
   (R)-3-Hydroxydodecanoyl-CoA + Medium-chain length Polyhydroxyalkanoate growing. → CoA + C12:0-Medium-chain length Polyhydroxyalkanoate.  (cytosol)
   Genes: WP_093417704.1

13. DPHAPC120
   CoA + C12:0-Medium-chain length Polyhydroxyalkanoate. → (R)-3-Hydroxydodecanoyl-CoA + Medium-chain length Polyhydroxyalkanoate growing.  (cytosol)

14. R  Hydroxyacyl CoANADP oxidoreductase
   3-Oxododecanoyl-CoA + H+ + NADPH ⇌ NADP+ + (R)-3-Hydroxydodecanoyl-CoA  (cytosol)
   Genes: WP_093421289.1

15. PHAPC121
   (R)-Hydroxydodecanoyl-5-en-CoA + Medium-chain length Polyhydroxyalkanoate growing. → CoA + C12:1-Medium-chain length Polyhydroxyalkanoate.  (cytosol)
   Genes: WP_093417704.1

16. DPHAPC121
   CoA + C12:1-Medium-chain length Polyhydroxyalkanoate. → (R)-Hydroxydodecanoyl-5-en-CoA + Medium-chain length Polyhydroxyalkanoate growing.  (cytosol)

17. PHAPC140
   (R)-3-hydroxytetradecanoyl-coa + Medium-chain length Polyhydroxyalkanoate growing. → CoA + C14:0-Medium-chain length Polyhydroxyalkanoate.  (cytosol)
   Genes: WP_093417704.1

18. DPHAPC140
   CoA + C14:0-Medium-chain length Polyhydroxyalkanoate. → (R)-3-hydroxytetradecanoyl-coa + Medium-chain length Polyhydroxyalkanoate growing.  (cytosol)

19. 3R  3 Hydroxyacyl CoANADP oxidoreductase, EC 1.1.1.36
   3-Oxotetradecanoyl-CoA + H+ + NADPH ⇌ NADP+ + (R)-3-hydroxytetradecanoyl-coa  (cytosol)
   Genes: WP_093421289.1

20. PHAPC141
   (R)-3-hydroxy-cis-myristol-7-eoyl-CoA + Medium-chain length Polyhydroxyalkanoate growing. → CoA + C14:1-Medium-chain length Polyhydroxyalkanoate.  (cytosol)
   Genes: WP_093417704.1

21. DPHAPC141
   CoA + C14:1-Medium-chain length Polyhydroxyalkanoate. → (R)-3-hydroxy-cis-myristol-7-eoyl-CoA + Medium-chain length Polyhydroxyalkanoate growing.  (cytosol)

22. PHAPC60
   (R)-Hydroxyhexanoyl-CoA + Medium-chain length Polyhydroxyalkanoate growing. → CoA + C6:0-Medium-chain length Polyhydroxyalkanoate  (cytosol)
   Genes: WP_093417704.1

23. DPHAPC60
   CoA + C6:0-Medium-chain length Polyhydroxyalkanoate → (R)-Hydroxyhexanoyl-CoA + Medium-chain length Polyhydroxyalkanoate growing.  (cytosol)

24. 3R  3 Hydroxyacyl CoANADP oxidoreductase, EC 1.1.1.36
   3-Oxohexanoyl-CoA + H+ + NADPH ⇌ NADP+ + (R)-Hydroxyhexanoyl-CoA  (cytosol)
   Genes: WP_093421289.1

Genes: WP_093417704.1, WP_093421289.1

Subsystem: PHAs Metabolism